One subsystem of EMBL GEMs Moheibacter sediminis CGMCC 1 12708, a genome-scale metabolic model of Moheibacter sediminis CGMCC 1 12708: 3 reactions and 3 genes.
The model file names no subsystems; reactions are grouped by the subsystem or pathway that their identifiers have in BiGG, VMH, KEGG or MetaCyc, so a group may be only a fragment of its pathway.

- D-Glyceraldehyde + H+ + NADPH → Glycerol + NADP+ in the cytosol. Alcohol dehydrogenase  glycerol  NADP (EC 1.1.1.72), encoded by WP_084017858.1 or WP_084017859.1.
- ATP + Dihydroxyacetone → ADP + Dihydroxyacetone phosphate + H+ in the cytosol. Dihydroxyacetone kinase (EC 2.7.1.29), no gene assigned.
- D-Glyceraldehyde + H2O + NAD+ → (R)-Glycerate + 2 H+ + NADH in the cytosol. D-Glyceraldehyde dehydrogenase (EC 1.2.1.3), encoded by WP_084017161.1.

Genes: WP_084017858.1, WP_084017859.1, WP_084017161.1

Subsystem: Glycerolipid metabolism